Organism: Pteropus alecto. Proteins placed by automatic annotation (unreviewed entries).

Sub-pathway: L-serine from 3-phospho-D-glycerate
Step 2 of 3: phosphoserine transaminase (EC 2.6.1.52). Genes: PAL_GLEAN10021119 (L5K6D1)
  O-phospho-L-serine + 2-oxoglutarate = 3-phosphooxypyruvate + L-glutamate [RHEA:14329]
Step 3 of 3: phosphoserine phosphatase (EC 3.1.3.3). Genes: PAL_GLEAN10011944 (L5K525)
  O-phospho-L-serine + H2O = L-serine + phosphate [RHEA:21208]
  O-phospho-D-serine + H2O = D-serine + phosphate [RHEA:24873]

Pathway: L-serine biosynthesis (amino-acid biosynthesis) in Pteropus alecto.
